Transferases: glycosyltransferases (EC 2.4) in the metabolic network rhea_MYCBP of Mycobacterium bovis (strain BCG / Pasteur 1173P2)

- nicotinate-nucleotide--dimethylbenzimidazole phosphoribosyltransferase: nicotinate beta-D-ribonucleotide + 5,6-dimethylbenzimidazole <=> alpha-ribazole 5'-phosphate + H(+) + nicotinate [generic compartment 1]. Genes: BCG_2223. EC 2.4.2.21
- alpha,alpha-trehalose-phosphate synthase (GDP-forming): GDP + alpha,alpha-trehalose 6-phosphate + H(+) <=> D-glucose 6-phosphate + GDP-alpha-D-glucose [generic compartment 1]. Genes: BCG_3554. EC 2.4.1.36
- ATP phosphoribosyltransferase: diphosphate + 1-(5-phospho-beta-D-ribosyl)-ATP <=> 5-phospho-alpha-D-ribose 1-diphosphate + ATP [generic compartment 1]. Genes: BCG_2138c. EC 2.4.2.17
- dolichyl-phosphate beta-D-mannosyltransferase: GDP + a di-trans,poly-cis-dolichyl beta-D-mannosyl phosphate <=> GDP-alpha-D-mannose + a di-trans,poly-cis-dolichyl phosphate [generic compartment 1]. Genes: BCG_2070c. EC 2.4.1.83
- orotate phosphoribosyltransferase: orotidine 5'-phosphate + diphosphate <=> 5-phospho-alpha-D-ribose 1-diphosphate + orotate [generic compartment 1]. Genes: BCG_0420c. EC 2.4.2.10
- adenine phosphoribosyltransferase: diphosphate + AMP <=> 5-phospho-alpha-D-ribose 1-diphosphate + adenine [generic compartment 1]. Genes: BCG_2607c. EC 2.4.2.7
- anthranilate phosphoribosyltransferase: diphosphate + N-(5-phospho-beta-D-ribosyl)anthranilate <=> 5-phospho-alpha-D-ribose 1-diphosphate + anthranilate [generic compartment 1]. Genes: BCG_2208c. EC 2.4.2.18
- D-inositol-3-phosphate glycosyltransferase: UDP + H(+) + 1D-myo-inositol 2-acetamido-2-deoxy-alpha-D-glucopyranoside 3-phosphate <=> UDP-N-acetyl-alpha-D-glucosamine + 1D-myo-inositol 3-phosphate [generic compartment 1]. Genes: BCG_0527. EC 2.4.1.250
- alpha,alpha-trehalose-phosphate synthase (ADP-forming): ADP + alpha,alpha-trehalose 6-phosphate + H(+) <=> D-glucose 6-phosphate + ADP-alpha-D-glucose [generic compartment 1]. Genes: BCG_3554. EC 2.4.1.347
- undecaprenyldiphospho-muramoylpentapeptide beta-N-acetylglucosaminyltransferase: UDP + di-trans,octa-cis-undecaprenyl diphospho-[N-acetyl-alpha-D-glucosaminyl-(1->4)]-N-acetyl-alpha-D-muramoyl-L-alanyl-D-glutamyl-meso-2,6-diaminopimeloyl-D-alanyl-D-alanine + H(+) <=> UDP-N-acetyl-alpha-D-glucosamine + di-trans,octa-cis-undecaprenyl diphospho-N-acetyl-alpha-D-muramoyl-L-alanyl-D-glutamyl-meso-2,6-diaminopimeloyl-D-alanyl-D-alanine [generic compartment 1]. Genes: BCG_2170c. EC 2.4.1.227
- alpha,alpha-trehalose-phosphate synthase (UDP-forming): UDP + alpha,alpha-trehalose 6-phosphate + H(+) <=> D-glucose 6-phosphate + UDP-alpha-D-glucose [generic compartment 1]. Genes: BCG_3554. EC 2.4.1.15
- uracil phosphoribosyltransferase: diphosphate + UMP <=> 5-phospho-alpha-D-ribose 1-diphosphate + uracil [generic compartment 1]. Genes: BCG_1440 or BCG_3374c. EC 2.4.2.9
